Triacylglycerol biosynthesis in Sphingopyxis lindanitolerans

Class: Glycerolipid metabolism. Proteins placed by automatic annotation (unreviewed entries).

Member: diacylglycerol O-acyltransferase (EC 2.3.1.20). Genes: CVO77_15440 (A0A2S8B498), CVO77_06020 (A0A2S8B6P1)
  an acyl-CoA + a 1,2-diacyl-sn-glycerol = a triacyl-sn-glycerol + CoA [RHEA:10868]
